AMP biosynthesis via de novo pathway in Herpetosiphon aurantiacus DSM 785

Class: Purine metabolism. Proteins placed by automatic annotation (unreviewed entries).

Sub-pathway: AMP from IMP
Step 1 of 2: adenylosuccinate synthase (EC 6.3.4.4). Genes: purA (Haur_4594, A9B0K7)
  IMP + L-aspartate + GTP = N(6)-(1,2-dicarboxyethyl)-AMP + GDP + phosphate + 2 H(+) [RHEA:15753]
Step 2 of 2: adenylosuccinate lyase (EC 4.3.2.2). Genes: Haur_3246 (A9B715)
  N(6)-(1,2-dicarboxyethyl)-AMP = fumarate + AMP [RHEA:16853]
  (2S)-2-[5-amino-1-(5-phospho-beta-D-ribosyl)imidazole-4-carboxamido]succinate = 5-amino-1-(5-phospho-beta-D-ribosyl)imidazole-4-carboxamide + fumarate [RHEA:23920]
